Carbohydrate metabolism > nucleotide sugar biosynthesis > UDP-D-glucose 4-epimerase
Oryza sativa ssp. indica, MapMan bin assignment (PLAZA 5.0)

Identifier: 3.13.8
Parent bin: Carbohydrate metabolism > nucleotide sugar biosynthesis

Genes assigned to this bin (3):
- OsR498G0511452700.01
- OsR498G0815947600.01
- OsR498G0917831400.01
